Glutamate metabolism in Roseibaca calidilacus HL 91
Subsystem of EMBL GEMs Roseibaca calidilacus HL 91, a genome-scale metabolic model of Roseibaca calidilacus HL 91. It holds 5 reactions and 8 genes.
The model file names no subsystems; reactions are grouped by the subsystem or pathway that their identifiers have in BiGG, VMH, KEGG or MetaCyc, so a group may be only a fragment of its pathway.

- ATP + L-Glutamate + Ammonium -> ADP + L-Glutamine + H+ + Phosphate in the cytosol. Glutamine synthetase (EC 6.3.1.2), encoded by WP_072246719.1 or WP_072246721.1 or WP_072246898.1 or WP_072246970.1.
- 2-Oxoglutarate + L-Glutamine + H+ + NADPH -> 2 L-Glutamate + NADP+ in the cytosol. Glutamate synthase (NADPH) (EC 1.4.1.13), encoded by WP_072246862.1 and WP_072246863.1.
- L-Glutamate + H+ -> 4-Aminobutanoate + CO2 in the cytosol. Glutamate Decarboxylase (EC 4.1.1.15), encoded by WP_072245634.1.
- L-Glutamate + H2O + NAD+ -> 2-Oxoglutarate + H+ + NADH + Ammonium in the cytosol. Glutamate dehydrogenase  NAD (EC 1.4.1.4), encoded by WP_072245360.1.
- L-Glutamate + H2O + NADP+ <-> 2-Oxoglutarate + H+ + NADPH + Ammonium in the cytosol. Glutamate dehydrogenase (NADP) (EC 1.4.1.4), encoded by WP_072245360.1.

Genes: WP_072246719.1, WP_072246721.1, WP_072246898.1, WP_072246970.1, WP_072245634.1, WP_072245360.1, WP_072246862.1, WP_072246863.1